Disease: NEURODEVELOPMENTAL DISORDER WITH MICROCEPHALY AND MOVEMENT ABNORMALITIES
Species: Mus musculus
Database: Rat Genome Database disease ontology annotations
Description: This disease is an autosomal recessive disorder characterized by global developmental delay, impaired intellectual development with poor or absent speech, and delayed walking with an abnormal gait.
Identifier: DOID:9007570
Synonyms: NEDMIM
Parent terms: is a microcephaly; is a movement disease; is a Neurodevelopmental Disorders
Evidence codes: ISO sequence orthology

Genes annotated directly (1):
- Tti1 (TELO2 interacting protein 1): ISO from OMIM; ISO from ClinVar PMID:25741868
